Fatty acid beta-oxidation in Vicugna pacos

Class: Lipid metabolism. Proteins placed by automatic annotation (unreviewed entries).

Member: carnitine O-palmitoyltransferase (EC 2.3.1.21). Genes: CPT1B (A0A6I9IGS3)
  (R)-carnitine + hexadecanoyl-CoA = O-hexadecanoyl-(R)-carnitine + CoA [RHEA:12661]
Member: carnitine O-octanoyltransferase (EC 2.3.1.137). Genes: CROT (A0A6J3APT7)
  octanoyl-CoA + (R)-carnitine = O-octanoyl-(R)-carnitine + CoA [RHEA:17177]
  4,8-dimethylnonanoyl-CoA + (R)-carnitine = O-4,8-dimethylnonanoyl-(R)-carnitine + CoA [RHEA:44860]
Member: palmitoyl-protein hydrolase (EC 3.1.2.22). Genes: CPT1C (A0A6I9ICT4)
  S-hexadecanoyl-L-cysteinyl-[protein] + H2O = L-cysteinyl-[protein] + hexadecanoate + H(+) [RHEA:19233]
Member: 3-hydroxyacyl-CoA dehydrogenase (EC 1.1.1.35); enoyl-CoA hydratase (EC 4.2.1.17); Delta(3)-Delta(2)-enoyl-CoA isomerase (EC 5.3.3.8). Genes: EHHADH (A0A6I9I3R6)
  a (3S)-3-hydroxyacyl-CoA + NAD(+) = a 3-oxoacyl-CoA + NADH + H(+) [RHEA:22432]
  a 4-saturated-(3S)-3-hydroxyacyl-CoA = a (3E)-enoyl-CoA + H2O [RHEA:20724]
  a (3E)-enoyl-CoA = a 4-saturated (2E)-enoyl-CoA [RHEA:45228]
  a (3Z)-enoyl-CoA = a 4-saturated (2E)-enoyl-CoA [RHEA:45900]
  (3S)-hydroxyhexadecanoyl-CoA + NAD(+) = 3-oxohexadecanoyl-CoA + NADH + H(+) [RHEA:31159]
  (3S)-hydroxyhexanoyl-CoA = (2E)-hexenoyl-CoA + H2O [RHEA:30547]
  (3S)-hydroxydecanoyl-CoA = (2E)-decenoyl-CoA + H2O [RHEA:31191]
  (3S)-hydroxydecanoyl-CoA + NAD(+) = 3-oxodecanoyl-CoA + NADH + H(+) [RHEA:31187]
  (3E)-decenoyl-CoA = (2E)-decenoyl-CoA [RHEA:45752]
  (3E)-hexenoyl-CoA = (2E)-hexenoyl-CoA [RHEA:45736]
  (3S)-hydroxyhexadecanoyl-CoA = (2E)-hexadecenoyl-CoA + H2O [RHEA:31163]
  (3E,5Z)-tetradecadienoyl-CoA = (2E,5Z)-tetradecadienoyl-CoA [RHEA:47464]
  (3E,5Z)-octadienoyl-CoA = (2E,5Z)-octadienoyl-CoA [RHEA:49932]
  (3Z)-hexenoyl-CoA = (2E)-hexenoyl-CoA [RHEA:45748]
  (3S)-hydroxyhexadecanedioyl-CoA + NAD(+) = 3-oxohexadecanedioyl-CoA + NADH + H(+) [RHEA:40267]
  (2S,3S)-3-hydroxy-2-methylbutanoyl-CoA = (2E)-2-methylbut-2-enoyl-CoA + H2O [RHEA:31119]
  (2E)-hexadecenedioyl-CoA + H2O = (3S)-hydroxyhexadecanedioyl-CoA [RHEA:40259]
Member. Genes: HADHA (A0A6I9HVH3)
  (3S)-hydroxyhexadecanoyl-CoA + NAD(+) = 3-oxohexadecanoyl-CoA + NADH + H(+) [RHEA:31159]
  (3S)-hydroxydecanoyl-CoA + NAD(+) = 3-oxodecanoyl-CoA + NADH + H(+) [RHEA:31187]
  (3S)-hydroxyhexadecanoyl-CoA = (2E)-hexadecenoyl-CoA + H2O [RHEA:31163]
Member. Genes: ECH1 (A0A6I9IP25)
  (3E,5Z)-octadienoyl-CoA = (2E,4E)-octadienoyl-CoA [RHEA:45244]
  (3E,5Z,8Z,11Z,14Z)-eicosapentaenoyl-CoA = (2E,4E,8Z,11Z,14Z)-eicosapentaenoyl-CoA [RHEA:45224]
Other members. Genes: CPT1C (A0A6J3AXM6)
